ecHepG2 (ecModels, ecHepG2): Nucleotide metabolism (part 2 of 2)
Organism: Homo sapiens
319 reactions and 125 genes.

163. (reversible) (No1)
   dCMP [nucleus] + dGTP [nucleus] + 3.8052e-06 prot_P30085 [extracellular] -> dCDP [nucleus] + dGDP [nucleus]
   Genes: CMPK1

164. (No1)
   dCDP [nucleus] + UDP [nucleus] + 1.4775e-06 prot_P30085 [extracellular] -> dCTP [nucleus] + UMP [nucleus]
   Genes: CMPK1

165. (No1)
   ADP [nucleus] + dCTP [nucleus] + 1.9841e-07 prot_P15531 [extracellular] -> ATP [nucleus] + dCDP [nucleus]
   Genes: NME1

166. (No1)
   2 dCDP [nucleus] + 1.4775e-06 prot_P30085 [extracellular] -> dCMP [nucleus] + dCTP [nucleus]
   Genes: CMPK1

167. (reversible) (No1)
   dCMP [nucleus] + dCTP [nucleus] + 3.8052e-06 prot_P30085 [extracellular] -> 2 dCDP [nucleus]
   Genes: CMPK1

168. (No1)
   dADP [nucleus] + dCDP [nucleus] + 1.4775e-06 prot_P30085 [extracellular] -> dATP [nucleus] + dCMP [nucleus]
   Genes: CMPK1

169. (No1)
   ADP [nucleus] + dATP [nucleus] + 1.9841e-07 prot_P15531 [extracellular] -> ATP [nucleus] + dADP [nucleus]
   Genes: NME1

170. (No1)
   dADP [nucleus] + UDP [nucleus] + 1.4775e-06 prot_P30085 [extracellular] -> dATP [nucleus] + UMP [nucleus]
   Genes: CMPK1

171. (reversible) (No1)
   dATP [nucleus] + UMP [nucleus] + 1.4775e-06 prot_P30085 [extracellular] -> dADP [nucleus] + UDP [nucleus]
   Genes: CMPK1

172. (No1)
   CDP [nucleus] + dADP [nucleus] + 1.4775e-06 prot_P30085 [extracellular] -> CMP [nucleus] + dATP [nucleus]
   Genes: CMPK1

173. (reversible) (No1)
   dATP [nucleus] + dCMP [nucleus] + 3.8052e-06 prot_P30085 [extracellular] -> dADP [nucleus] + dCDP [nucleus]
   Genes: CMPK1

174. (reversible) (No1)
   ATP [nucleus] + dADP [nucleus] + 1.0522e-06 prot_P15531 [extracellular] -> ADP [nucleus] + dATP [nucleus]
   Genes: NME1

175. (reversible) (No1)
   CMP [nucleus] + dATP [nucleus] + 2.1368e-06 prot_P30085 [extracellular] -> CDP [nucleus] + dADP [nucleus]
   Genes: CMPK1

176. (No1)
   ADP [nucleus] + CDP [nucleus] + 1.4775e-06 prot_P30085 [extracellular] -> ATP [nucleus] + CMP [nucleus]
   Genes: CMPK1

177. (No1)
   CDP [nucleus] + dCDP [nucleus] + 1.4775e-06 prot_P30085 [extracellular] -> CTP [nucleus] + dCMP [nucleus]
   Genes: CMPK1

178. (reversible) (No1)
   CTP [nucleus] + dCMP [nucleus] + 3.8052e-06 prot_P30085 [extracellular] -> CDP [nucleus] + dCDP [nucleus]
   Genes: CMPK1

179. (No1)
   CDP [nucleus] + GDP [nucleus] + 7.3099e-06 prot_P30085 [extracellular] -> CMP [nucleus] + GTP [nucleus]
   Genes: CMPK1

180. (No1)
   2 CDP [nucleus] + 1.4775e-06 prot_P30085 [extracellular] -> CMP [nucleus] + CTP [nucleus]
   Genes: CMPK1

181. (reversible) (No1)
   CMP [nucleus] + CTP [nucleus] + 2.1368e-06 prot_P30085 [extracellular] -> 2 CDP [nucleus]
   Genes: CMPK1

182. (No1)
   CDP [nucleus] + UDP [nucleus] + 1.4775e-06 prot_P30085 [extracellular] -> CMP [nucleus] + UTP [nucleus]
   Genes: CMPK1

183. (No1)
   ADP [nucleus] + UTP [nucleus] + 1.9841e-07 prot_P15531 [extracellular] -> ATP [nucleus] + UDP [nucleus]
   Genes: NME1

184. (reversible) (No1)
   UMP [nucleus] + UTP [nucleus] + 1.4775e-06 prot_P30085 [extracellular] -> 2 UDP [nucleus]
   Genes: CMPK1

185. (reversible) (No1)
   dCMP [nucleus] + UTP [nucleus] + 3.8052e-06 prot_P30085 [extracellular] -> dCDP [nucleus] + UDP [nucleus]
   Genes: CMPK1

186. (No1)
   dCDP [nucleus] + UDP [nucleus] + 1.4775e-06 prot_P30085 [extracellular] -> dCMP [nucleus] + UTP [nucleus]
   Genes: CMPK1

187. (reversible) (No1)
   ATP [nucleus] + dCMP [nucleus] + 3.8052e-06 prot_P30085 [extracellular] -> ADP [nucleus] + dCDP [nucleus]
   Genes: CMPK1

188. (No1)
   ADP [nucleus] + dCDP [nucleus] + 1.4775e-06 prot_P30085 [extracellular] -> ATP [nucleus] + dCMP [nucleus]
   Genes: CMPK1

189. (reversible) (No1)
   dCMP [nucleus] + GTP [nucleus] + 3.8052e-06 prot_P30085 [extracellular] -> dCDP [nucleus] + GDP [nucleus]
   Genes: CMPK1

190. (No1)
   dCDP [nucleus] + GDP [nucleus] + 7.3099e-06 prot_P30085 [extracellular] -> dCMP [nucleus] + GTP [nucleus]
   Genes: CMPK1

191. (No1)
   CDP [nucleus] + dCDP [nucleus] + 1.4775e-06 prot_P30085 [extracellular] -> CMP [nucleus] + dCTP [nucleus]
   Genes: CMPK1

192. (reversible) (No1)
   dCTP [nucleus] + UMP [nucleus] + 1.4775e-06 prot_P30085 [extracellular] -> dCDP [nucleus] + UDP [nucleus]
   Genes: CMPK1

193. (reversible) (No1)
   ATP [nucleus] + dCDP [nucleus] + 1.0522e-06 prot_P15531 [extracellular] -> ADP [nucleus] + dCTP [nucleus]
   Genes: NME1

194. (reversible) (No1)
   CMP [nucleus] + dCTP [nucleus] + 2.1368e-06 prot_P30085 [extracellular] -> CDP [nucleus] + dCDP [nucleus]
   Genes: CMPK1

195. (reversible) (No1)
   ATP [nucleus] + CDP [nucleus] + 1.0522e-06 prot_P15531 [extracellular] -> ADP [nucleus] + CTP [nucleus]
   Genes: NME1

196. (reversible) (No1)
   CMP [nucleus] + UTP [nucleus] + 2.1368e-06 prot_P30085 [extracellular] -> CDP [nucleus] + UDP [nucleus]
   Genes: CMPK1

197. (reversible) (No1)
   GTP [nucleus] + UMP [nucleus] + 1.4775e-06 prot_P30085 [extracellular] -> GDP [nucleus] + UDP [nucleus]
   Genes: CMPK1

198. (reversible) (No1)
   ATP [nucleus] + UMP [nucleus] + 1.4775e-06 prot_P30085 [extracellular] -> ADP [nucleus] + UDP [nucleus]
   Genes: CMPK1

199. (reversible) (No1)
   ATP [nucleus] + dGDP [nucleus] + 1.0522e-06 prot_P15531 [extracellular] -> ADP [nucleus] + dGTP [nucleus]
   Genes: NME1

200. (reversible) (No1)
   CMP [nucleus] + dGTP [nucleus] + 2.1368e-06 prot_P30085 [extracellular] -> CDP [nucleus] + dGDP [nucleus]
   Genes: CMPK1

201. (No1)
   GDP [cytosol] + UDP [cytosol] + 7.3099e-06 prot_P30085 [extracellular] -> GTP [cytosol] + UMP [cytosol]
   Genes: CMPK1

202. (No1)
   GDP [nucleus] + UDP [nucleus] + 7.3099e-06 prot_P30085 [extracellular] -> GTP [nucleus] + UMP [nucleus]
   Genes: CMPK1

203. (No1)
   ADP [nucleus] + UDP [nucleus] + 1.4775e-06 prot_P30085 [extracellular] -> ATP [nucleus] + UMP [nucleus]
   Genes: CMPK1

204. (No1)
   ADP [nucleus] + GTP [nucleus] + 5.623e-06 prot_P15531 [extracellular] -> ATP [nucleus] + GDP [nucleus]
   Genes: NME1

205. (arm)
   cGMP + H2O -> pmet_HMR_8083  (nucleus)
   Genes: PDE4A or PDE8A or PDE4D or PDE11A or IL18BP or PDE5A or PDE3B or PDE6D or PDE9A or PDE6G or PDE7A

206. (No1)
   0.00023343 prot_P27815 [extracellular] + pmet_HMR_8083 [nucleus] -> GMP [nucleus]
   Genes: PDE4A

207. (No2)
   0.00023343 prot_O60658 [extracellular] + pmet_HMR_8083 [nucleus] -> GMP [nucleus]
   Genes: PDE8A

208. (No3)
   0.00023343 prot_Q08499 [extracellular] + pmet_HMR_8083 [nucleus] -> GMP [nucleus]
   Genes: PDE4D

209. (No4)
   0.00012626 prot_Q9HCR9 [extracellular] + pmet_HMR_8083 [nucleus] -> GMP [nucleus]
   Genes: PDE11A

210. (No5)
   0.00012626 prot_O95998 [extracellular] + pmet_HMR_8083 [nucleus] -> GMP [nucleus]
   Genes: IL18BP

211. (No6)
   0.00012626 prot_O76074 [extracellular] + pmet_HMR_8083 [nucleus] -> GMP [nucleus]
   Genes: PDE5A

212. (No7)
   4.1646e-07 prot_Q13370 [extracellular] + pmet_HMR_8083 [nucleus] -> GMP [nucleus]
   Genes: PDE3B

213. (No8)
   0.00012626 prot_O43924 [extracellular] + pmet_HMR_8083 [nucleus] -> GMP [nucleus]
   Genes: PDE6D

214. (No9)
   0.00012626 prot_O76083 [extracellular] + pmet_HMR_8083 [nucleus] -> GMP [nucleus]
   Genes: PDE9A

215. (No10)
   0.00012626 prot_P18545 [extracellular] + pmet_HMR_8083 [nucleus] -> GMP [nucleus]
   Genes: PDE6G

216. (No11)
   0.00023343 prot_Q13946 [extracellular] + pmet_HMR_8083 [nucleus] -> GMP [nucleus]
   Genes: PDE7A

217. (arm)
   cGMP + H2O -> pmet_HMR_8085  (Golgi apparatus)
   Genes: PDE4A or PDE8A or PDE4D or PDE11A or IL18BP or PDE5A or PDE3B or PDE6D or PDE9A or PDE6G or PDE7A

218. (No1)
   0.00023343 prot_P27815 [extracellular] + pmet_HMR_8085 [Golgi apparatus] -> GMP [Golgi apparatus]
   Genes: PDE4A

219. (No2)
   0.00023343 prot_O60658 [extracellular] + pmet_HMR_8085 [Golgi apparatus] -> GMP [Golgi apparatus]
   Genes: PDE8A

220. (No3)
   0.00023343 prot_Q08499 [extracellular] + pmet_HMR_8085 [Golgi apparatus] -> GMP [Golgi apparatus]
   Genes: PDE4D

221. (No4)
   0.00012626 prot_Q9HCR9 [extracellular] + pmet_HMR_8085 [Golgi apparatus] -> GMP [Golgi apparatus]
   Genes: PDE11A

222. (No5)
   0.00012626 prot_O95998 [extracellular] + pmet_HMR_8085 [Golgi apparatus] -> GMP [Golgi apparatus]
   Genes: IL18BP

223. (No6)
   0.00012626 prot_O76074 [extracellular] + pmet_HMR_8085 [Golgi apparatus] -> GMP [Golgi apparatus]
   Genes: PDE5A

224. (No7)
   4.1646e-07 prot_Q13370 [extracellular] + pmet_HMR_8085 [Golgi apparatus] -> GMP [Golgi apparatus]
   Genes: PDE3B

225. (No8)
   0.00012626 prot_O43924 [extracellular] + pmet_HMR_8085 [Golgi apparatus] -> GMP [Golgi apparatus]
   Genes: PDE6D

226. (No9)
   0.00012626 prot_O76083 [extracellular] + pmet_HMR_8085 [Golgi apparatus] -> GMP [Golgi apparatus]
   Genes: PDE9A

227. (No10)
   0.00012626 prot_P18545 [extracellular] + pmet_HMR_8085 [Golgi apparatus] -> GMP [Golgi apparatus]
   Genes: PDE6G

228. (No11)
   0.00023343 prot_Q13946 [extracellular] + pmet_HMR_8085 [Golgi apparatus] -> GMP [Golgi apparatus]
   Genes: PDE7A

229. (arm)
   cAMP + H2O -> pmet_HMR_8087  (Golgi apparatus)
   Genes: PDE4A or PDE8A or PDE4D or PDE11A or IL18BP or PDE5A or PDE3B or PDE6D or PDE9A or PDE6G or PDE7A

230. (No1)
   4.1459e-05 prot_P27815 [extracellular] + pmet_HMR_8087 [Golgi apparatus] -> AMP [Golgi apparatus]
   Genes: PDE4A

231. (No2)
   4.1459e-05 prot_O60658 [extracellular] + pmet_HMR_8087 [Golgi apparatus] -> AMP [Golgi apparatus]
   Genes: PDE8A

232. (No3)
   4.1459e-05 prot_Q08499 [extracellular] + pmet_HMR_8087 [Golgi apparatus] -> AMP [Golgi apparatus]
   Genes: PDE4D

233. (No4)
   4.1459e-05 prot_Q9HCR9 [extracellular] + pmet_HMR_8087 [Golgi apparatus] -> AMP [Golgi apparatus]
   Genes: PDE11A

234. (No5)
   4.1459e-05 prot_O95998 [extracellular] + pmet_HMR_8087 [Golgi apparatus] -> AMP [Golgi apparatus]
   Genes: IL18BP

235. (No6)
   6.3131e-08 prot_O76074 [extracellular] + pmet_HMR_8087 [Golgi apparatus] -> AMP [Golgi apparatus]
   Genes: PDE5A

236. (No7)
   4.8991e-07 prot_Q13370 [extracellular] + pmet_HMR_8087 [Golgi apparatus] -> AMP [Golgi apparatus]
   Genes: PDE3B

237. (No8)
   4.1459e-05 prot_O43924 [extracellular] + pmet_HMR_8087 [Golgi apparatus] -> AMP [Golgi apparatus]
   Genes: PDE6D

238. (No9)
   6.3131e-08 prot_O76083 [extracellular] + pmet_HMR_8087 [Golgi apparatus] -> AMP [Golgi apparatus]
   Genes: PDE9A

239. (No10)
   6.3131e-08 prot_P18545 [extracellular] + pmet_HMR_8087 [Golgi apparatus] -> AMP [Golgi apparatus]
   Genes: PDE6G

240. (No11)
   4.1459e-05 prot_Q13946 [extracellular] + pmet_HMR_8087 [Golgi apparatus] -> AMP [Golgi apparatus]
   Genes: PDE7A

241. (arm)
   ADP-glucose + H2O -> pmet_HMR_8443  (cytosol)
   Genes: NUDT5 or ADPRM or NUDT9

242. (No1)
   1.9984e-06 prot_Q9UKK9 [extracellular] + pmet_HMR_8443 [cytosol] -> AMP [cytosol] + glucose-1-phosphate [cytosol]
   Genes: NUDT5

243. (No2)
   1.298e-06 prot_Q3LIE5 [extracellular] + pmet_HMR_8443 [cytosol] -> AMP [cytosol] + glucose-1-phosphate [cytosol]
   Genes: ADPRM

244. (No3)
   3.0525e-05 prot_Q9BW91 [extracellular] + pmet_HMR_8443 [cytosol] -> AMP [cytosol] + glucose-1-phosphate [cytosol]
   Genes: NUDT9

245. (arm)
   ADP-mannose + H2O -> pmet_HMR_8444  (cytosol)
   Genes: NUDT5 or ADPRM or NUDT9

246. (No1)
   2.8345e-06 prot_Q9UKK9 [extracellular] + pmet_HMR_8444 [cytosol] -> AMP [cytosol] + mannose-1-phosphate [cytosol]
   Genes: NUDT5

247. (No2)
   1.1574e-06 prot_Q3LIE5 [extracellular] + pmet_HMR_8444 [cytosol] -> AMP [cytosol] + mannose-1-phosphate [cytosol]
   Genes: ADPRM

248. (No3)
   4.6296e-06 prot_Q9BW91 [extracellular] + pmet_HMR_8444 [cytosol] -> AMP [cytosol] + mannose-1-phosphate [cytosol]
   Genes: NUDT9

249. (No1)
   deoxyadenosine + H2O + 1.5432e-06 prot_P00813 -> deoxyinosine + NH3  (extracellular)
   Genes: ADA

250. (arm)
   ATP + 2 H2O -> pmet_HMR_8474  (extracellular)
   Genes: ENTPD2 or ENTPD1 or CANT1 or ENTPD5 or ENTPD4 or ENTPD6

251. (No1)
   0.0011574 prot_Q9Y5L3 + pmet_HMR_8474 -> AMP + 2 Pi  (extracellular)
   Genes: ENTPD2

252. (No2)
   3.23e-07 prot_P49961 + pmet_HMR_8474 -> AMP + 2 Pi  (extracellular)
   Genes: ENTPD1

253. (No3)
   1.1671e-06 prot_Q8WVQ1 + pmet_HMR_8474 -> AMP + 2 Pi  (extracellular)
   Genes: CANT1

254. (No4)
   7.2527e-08 prot_O75356 + pmet_HMR_8474 -> AMP + 2 Pi  (extracellular)
   Genes: ENTPD5

255. (No5)
   1.1671e-06 prot_Q9Y227 + pmet_HMR_8474 -> AMP + 2 Pi  (extracellular)
   Genes: ENTPD4

256. (No6)
   1.1671e-06 prot_O75354 + pmet_HMR_8474 -> AMP + 2 Pi  (extracellular)
   Genes: ENTPD6

257. (arm)
   H+ + NADPH + oxidized thioredoxin -> pmet_HMR_8482  (mitochondria)
   Genes: TXNRD2 or TXNRD3 or TXNRD1

258. (No1)
   8.3417e-06 prot_Q9NNW7 [extracellular] + pmet_HMR_8482 [mitochondria] -> NADP+ [mitochondria] + thioredoxin [mitochondria]
   Genes: TXNRD2

259. (No2)
   8.3417e-06 prot_Q86VQ6 [extracellular] + pmet_HMR_8482 [mitochondria] -> NADP+ [mitochondria] + thioredoxin [mitochondria]
   Genes: TXNRD3

260. (No3)
   8.3417e-06 prot_Q16881 [extracellular] + pmet_HMR_8482 [mitochondria] -> NADP+ [mitochondria] + thioredoxin [mitochondria]
   Genes: TXNRD1

261. (arm)
   H2O + UDP -> pmet_HMR_8485  (Golgi apparatus)
   Genes: CANT1 or ENTPD4 or ENTPD6

262. (No1)
   1.1671e-06 prot_Q8WVQ1 [extracellular] + pmet_HMR_8485 [Golgi apparatus] -> Pi [Golgi apparatus] + UMP [Golgi apparatus]
   Genes: CANT1

263. (No2)
   1.1671e-06 prot_Q9Y227 [extracellular] + pmet_HMR_8485 [Golgi apparatus] -> Pi [Golgi apparatus] + UMP [Golgi apparatus]
   Genes: ENTPD4

264. (No3)
   1.1671e-06 prot_O75354 [extracellular] + pmet_HMR_8485 [Golgi apparatus] -> Pi [Golgi apparatus] + UMP [Golgi apparatus]
   Genes: ENTPD6

265. (arm)
   H2O + UMP -> pmet_HMR_8487  (extracellular)
   Genes: NT5C3A or NT5E

266. (No1)
   9.6117e-07 prot_Q9H0P0 + pmet_HMR_8487 -> Pi + uridine  (extracellular)
   Genes: NT5C3A

267. (No2)
   9.6117e-07 prot_P21589 + pmet_HMR_8487 -> Pi + uridine  (extracellular)
   Genes: NT5E

268. (No1)
   H2O [cytosol] + XTP [cytosol] + 4.2735e-07 prot_Q9BY32 [extracellular] -> PPi [cytosol] + xanthosine-5-phosphate [cytosol]
   Genes: ITPA

269. (No1)
   H2O [cytosol] + ITP [cytosol] + 4.2735e-07 prot_Q9BY32 [extracellular] -> IMP [cytosol] + PPi [cytosol]
   Genes: ITPA

270. (reversible) (No1)
   CMP [cytosol] + GTP [cytosol] + 2.1368e-06 prot_P30085 [extracellular] -> CDP [cytosol] + GDP [cytosol]
   Genes: CMPK1

271. (reversible) (No1)
   ATP [cytosol] + CMP [cytosol] + 2.1368e-06 prot_P30085 [extracellular] -> ADP [cytosol] + CDP [cytosol]
   Genes: CMPK1

272. (reversible) (No1)
   ATP [mitochondria] + CMP [mitochondria] + 2.1368e-06 prot_Q5EBM0 [extracellular] -> ADP [mitochondria] + CDP [mitochondria]
   Genes: CMPK2

273. (No1)
   ADP [mitochondria] + CDP [mitochondria] + 1.4775e-06 prot_Q5EBM0 [extracellular] -> ATP [mitochondria] + CMP [mitochondria]
   Genes: CMPK2

274. (reversible) (No1)
   AMP [mitochondria] + GTP [mitochondria] + 2.3742e-06 prot_Q9UIJ7 [extracellular] -> ADP [mitochondria] + GDP [mitochondria]
   Genes: AK3

275. (reversible) (No1)
   ATP [nucleus] + GDP [nucleus] + 1.0522e-06 prot_P15531 [extracellular] -> ADP [nucleus] + GTP [nucleus]
   Genes: NME1

276. (reversible) (No1)
   ATP [mitochondria] + UDP [mitochondria] + 1.0522e-06 prot_O00746 [extracellular] -> ADP [mitochondria] + UTP [mitochondria]
   Genes: NME4

277. (No1)
   ADP [mitochondria] + UTP [mitochondria] + 1.9841e-07 prot_O00746 [extracellular] -> ATP [mitochondria] + UDP [mitochondria]
   Genes: NME4

278. (reversible) (No1)
   ATP [nucleus] + UDP [nucleus] + 1.0522e-06 prot_P15531 [extracellular] -> ADP [nucleus] + UTP [nucleus]
   Genes: NME1

279. (reversible) (No1)
   ATP [nucleus] + CMP [nucleus] + 2.1368e-06 prot_P30085 [extracellular] -> ADP [nucleus] + CDP [nucleus]
   Genes: CMPK1

280. (reversible) (No1)
   CMP [nucleus] + GTP [nucleus] + 2.1368e-06 prot_P30085 [extracellular] -> CDP [nucleus] + GDP [nucleus]
   Genes: CMPK1

281. HMR_4344, EC 1.3.1.1
   5,6-Dihydrouracil + NAD+ -> H+ + NADH + uracil  (cytosol)

282. (reversible), EC 1.3.1.1
   H+ + NADH + uracil -> 5,6-Dihydrouracil + NAD+  (cytosol)

283. (No1)
   2-deoxy-D-ribose-1-phosphate [cytosol] + uracil [cytosol] + 6.5591e-05 prot_Q16831 [extracellular] -> deoxyuridine [cytosol] + Pi [cytosol]
   Genes: UPP1

284. (No1)
   ATP [cytosol] + deoxyuridine [cytosol] + 5.2411e-05 prot_P04183 [extracellular] -> ADP [cytosol] + dUMP [cytosol]
   Genes: TK1

285. (reversible) (No1)
   deoxyuridine [cytosol] + Pi [cytosol] + 6.5591e-05 prot_Q16831 [extracellular] -> 2-deoxy-D-ribose-1-phosphate [cytosol] + uracil [cytosol]
   Genes: UPP1

286. (No1)
   ATP [mitochondria] + dUMP [mitochondria] + 5.787e-05 prot_P23919 [extracellular] -> ADP [mitochondria] + dUDP [mitochondria]
   Genes: DTYMK

287. (No1)
   ATP [mitochondria] + deoxyuridine [mitochondria] + 5.2411e-05 prot_O00142 [extracellular] -> ADP [mitochondria] + dUMP [mitochondria]
   Genes: TK2

288. (No1)
   dUMP [mitochondria] + H2O [mitochondria] + 2.8607e-07 prot_Q8TCD5 [extracellular] -> deoxyuridine [mitochondria] + Pi [mitochondria]
   Genes: NT5C

289. (arm)
   ADP + dITP -> pmet_HMR_7878  (cytosol)
   Genes: NME1-NME2 or NME3 or NME4 or NME7 or NME6 or NME1 or NME2

290. (No1)
   1.9841e-07 prot_Q13232 [extracellular] + pmet_HMR_7878 [cytosol] -> ATP [cytosol] + dIDP [cytosol]
   Genes: NME3

291. (reversible) (arm)
   ATP + dIDP -> pmet_HMR_7878_REV  (cytosol)
   Genes: NME1-NME2 or NME3 or NME4 or NME7 or NME6 or NME1 or NME2

292. (reversible) (No1)
   1.0522e-06 prot_Q13232 [extracellular] + pmet_HMR_7878_REV [cytosol] -> ADP [cytosol] + dITP [cytosol]
   Genes: NME3

293. (No1)
   dITP [cytosol] + H+ [cytosol] + H2O [cytosol] + 4.2735e-07 prot_Q9BY32 [extracellular] -> dIMP [cytosol] + PPi [cytosol]
   Genes: ITPA

294. (No1)
   dIMP [cytosol] + H2O [cytosol] + 2.8607e-07 prot_Q8TCD5 [extracellular] -> deoxyinosine [cytosol] + H+ [cytosol] + Pi [cytosol]
   Genes: NT5C

295. (reversible) (No2)
   1.0522e-06 prot_O00746 [extracellular] + pmet_HMR_7878_REV [cytosol] -> ADP [cytosol] + dITP [cytosol]
   Genes: NME4

296. (reversible) (No3)
   1.0522e-06 prot_Q9Y5B8 [extracellular] + pmet_HMR_7878_REV [cytosol] -> ADP [cytosol] + dITP [cytosol]
   Genes: NME7

297. (reversible) (No4)
   1.0522e-06 prot_O75414 [extracellular] + pmet_HMR_7878_REV [cytosol] -> ADP [cytosol] + dITP [cytosol]
   Genes: NME6

298. (reversible) (No5)
   1.0522e-06 prot_P15531 [extracellular] + pmet_HMR_7878_REV [cytosol] -> ADP [cytosol] + dITP [cytosol]
   Genes: NME1

299. (reversible) (No6)
   1.0522e-06 prot_P22392 [extracellular] + pmet_HMR_7878_REV [cytosol] -> ADP [cytosol] + dITP [cytosol]
   Genes: NME2

300. (No2)
   1.9841e-07 prot_O00746 [extracellular] + pmet_HMR_7878 [cytosol] -> ATP [cytosol] + dIDP [cytosol]
   Genes: NME4

301. (No3)
   1.9841e-07 prot_Q9Y5B8 [extracellular] + pmet_HMR_7878 [cytosol] -> ATP [cytosol] + dIDP [cytosol]
   Genes: NME7

302. (No4)
   1.9841e-07 prot_O75414 [extracellular] + pmet_HMR_7878 [cytosol] -> ATP [cytosol] + dIDP [cytosol]
   Genes: NME6

303. (No5)
   1.9841e-07 prot_P15531 [extracellular] + pmet_HMR_7878 [cytosol] -> ATP [cytosol] + dIDP [cytosol]
   Genes: NME1

304. (No6)
   1.9841e-07 prot_P22392 [extracellular] + pmet_HMR_7878 [cytosol] -> ATP [cytosol] + dIDP [cytosol]
   Genes: NME2

305. (No1)
   ADP [nucleus] + dITP [nucleus] + 1.9841e-07 prot_P15531 [extracellular] -> ATP [nucleus] + dIDP [nucleus]
   Genes: NME1

306. (reversible) (No1)
   ATP [nucleus] + dIDP [nucleus] + 1.0522e-06 prot_P15531 [extracellular] -> ADP [nucleus] + dITP [nucleus]
   Genes: NME1

307. (No1)
   ADP [mitochondria] + dTTP [mitochondria] + 1.9841e-07 prot_O00746 [extracellular] -> ATP [mitochondria] + dTDP [mitochondria]
   Genes: NME4

308. (reversible) (No1)
   ATP [mitochondria] + dTDP [mitochondria] + 2.0886e-05 prot_O00746 [extracellular] -> ADP [mitochondria] + dTTP [mitochondria]
   Genes: NME4

309. (No1)
   ADP [nucleus] + dTTP [nucleus] + 1.9841e-07 prot_P15531 [extracellular] -> ATP [nucleus] + dTDP [nucleus]
   Genes: NME1

310. (reversible) (No1)
   ATP [nucleus] + dTDP [nucleus] + 2.0886e-05 prot_P15531 [extracellular] -> ADP [nucleus] + dTTP [nucleus]
   Genes: NME1

311. (No1)
   ADP [nucleus] + dUTP [nucleus] + 1.9841e-07 prot_P15531 [extracellular] -> ATP [nucleus] + dUDP [nucleus]
   Genes: NME1

312. (reversible) (No1)
   ATP [nucleus] + dUDP [nucleus] + 1.0522e-06 prot_P15531 [extracellular] -> ADP [nucleus] + dUTP [nucleus]
   Genes: NME1

313. (No1)
   dUTP [nucleus] + H2O [nucleus] + 3.0292e-05 prot_P33316 [extracellular] -> dUMP [nucleus] + PPi [nucleus]
   Genes: DUT

314. (No1)
   ADP [mitochondria] + dCTP [mitochondria] + 1.9841e-07 prot_O00746 [extracellular] -> ATP [mitochondria] + dCDP [mitochondria]
   Genes: NME4

315. (reversible) (No1)
   ATP [mitochondria] + dCDP [mitochondria] + 1.0522e-06 prot_O00746 [extracellular] -> ADP [mitochondria] + dCTP [mitochondria]
   Genes: NME4

316. (No1)
   ADP [nucleus] + ITP [nucleus] + 1.9841e-07 prot_P15531 [extracellular] -> ATP [nucleus] + IDP [nucleus]
   Genes: NME1

317. (reversible) (No1)
   ATP [nucleus] + IDP [nucleus] + 1.0522e-06 prot_P15531 [extracellular] -> ADP [nucleus] + ITP [nucleus]
   Genes: NME1

318. (No1)
   adenosine [cytosol] + Pi [cytosol] + 0.0001634 prot_P00491 [extracellular] -> adenine [cytosol] + ribose-1-phosphate [cytosol]
   Genes: PNP

319. (reversible) (No1)
   adenine [cytosol] + ribose-1-phosphate [cytosol] + 2.5253e-06 prot_P00491 [extracellular] -> adenosine [cytosol] + Pi [cytosol]
   Genes: PNP